Organism: Stenotrophomonas koreensis. Proteins placed by automatic annotation (unreviewed entries).

Member: aconitate hydratase (EC 4.2.1.3); 2-methylisocitrate dehydratase (EC 4.2.1.99). Genes: ABB25_04820 (A0A0R0BRR3)
  citrate = D-threo-isocitrate [RHEA:10336]
  (2S,3R)-3-hydroxybutane-1,2,3-tricarboxylate = 2-methyl-cis-aconitate + H2O [RHEA:17941]
Member: methylisocitrate lyase (EC 4.1.3.30). Genes: prpB (ABB25_11920, A0A0R0BQI9)
  (2S,3R)-3-hydroxybutane-1,2,3-tricarboxylate = pyruvate + succinate [RHEA:16809]

Pathway: propanoate degradation (organic acid metabolism) in Stenotrophomonas koreensis.
